Glycolysis in Winogradskyella psychrotolerans RS-3

Class: Carbohydrate degradation. Proteins placed by automatic annotation (unreviewed entries).

Sub-pathway: D-glyceraldehyde 3-phosphate and glycerone phosphate from D-glucose
Step 2 of 4: glucose-6-phosphate isomerase (EC 5.3.1.9). Genes: pgi (ADIWIN_1017, S7VXA7)
  alpha-D-glucose 6-phosphate = beta-D-fructose 6-phosphate [RHEA:11816]
Step 3 of 4: diphosphate--fructose-6-phosphate 1-phosphotransferase (EC 2.7.1.90). Genes: ADIWIN_3918 (S7VIJ2)
  beta-D-fructose 6-phosphate + diphosphate = beta-D-fructose 1,6-bisphosphate + phosphate + H(+) [RHEA:13613]
Step 3 of 4: 6-phosphofructokinase (EC 2.7.1.11). Genes: pfkA (ADIWIN_3435, S7X3W8)
  beta-D-fructose 6-phosphate + ATP = beta-D-fructose 1,6-bisphosphate + ADP + H(+) [RHEA:16109]
Step 4 of 4: fructose-bisphosphate aldolase (EC 4.1.2.13). Genes: ADIWIN_0104 (S7VWV0)
  beta-D-fructose 1,6-bisphosphate = D-glyceraldehyde 3-phosphate + dihydroxyacetone phosphate [RHEA:14729]

Sub-pathway: D-glyceraldehyde 3-phosphate from glycerone phosphate
Step 1 of 1: triose-phosphate isomerase (EC 5.3.1.1). Genes: tpiA (ADIWIN_2420, S7VQK0)
  D-glyceraldehyde 3-phosphate = dihydroxyacetone phosphate [RHEA:18585]

Sub-pathway: pyruvate from D-glyceraldehyde 3-phosphate
Step 2 of 5: phosphoglycerate kinase (EC 2.7.2.3). Genes: pgk (ADIWIN_0398, S7VX13)
  (2R)-3-phosphoglycerate + ATP = (2R)-3-phospho-glyceroyl phosphate + ADP [RHEA:14801]
Step 3 of 5: phosphoglycerate mutase (2,3-diphosphoglycerate-dependent) (EC 5.4.2.11); phosphoglycerate mutase (2,3-diphosphoglycerate-independent) (EC 5.4.2.12). Genes: gpmI (ADIWIN_0779, S7VXS1), gpmA (ADIWIN_2503, S7X8H0)
  (2R)-2-phosphoglycerate = (2R)-3-phosphoglycerate [RHEA:15901]
Step 4 of 5: phosphopyruvate hydratase (EC 4.2.1.11). Genes: eno (ADIWIN_1811, S7VS02)
  (2R)-2-phosphoglycerate = phosphoenolpyruvate + H2O [RHEA:10164]
Step 5 of 5: pyruvate kinase (EC 2.7.1.40). Genes: ADIWIN_2632 (S7VSW8)
  pyruvate + ATP = phosphoenolpyruvate + ADP + H(+) [RHEA:18157]
